Valine, leucine, and isoleucine metabolism in Bacillus megaterium WSH 002
Subsystem of AGORA2 Bacillus megaterium WSH 002, a genome-scale metabolic model of Bacillus megaterium WSH 002, version 2.01. It holds 41 reactions and 41 genes.

reaction | equation | compartment | EC | gene rule | PMID
2MEBCOADH: (S)-2-methylbutanoyl-CoA:enzyme N6-(dihydrolipoyl)lysine S-(2-methylbutanoyl)transferase | 2-methylbutanoyl-CoA(4-) + dihydrolipoamide <=> S-(2-Methylbutanoyl)-dihydrolipoamide + CoA | cytosol | 2.3.1.168 | - | -
3MEBCOADH: 3-methylbutanoyl-CoA:enzyme N6-(dihydrolipoyl)lysine | dihydrolipoamide + Isovaleryl-CoA <=> S-(2-Methylbutanoyl)-dihydrolipoamide + CoA | cytosol | 2.3.1.168 | - | -
LPAMMBT2 | 2-Methyl-1-hydroxybutyl-TPP + lipoamide <=> S-(2-Methylbutanoyl)-dihydrolipoamide + Thiamine diphosphate | cytosol | 1.2.4.4 | BMWSH_RS04160 and BMWSH_RS04165 | -
3MOBDC2: Branched-chain alpha-keto acid dehydrogenase, E1 component, beta subunit (EC 1.2.4.4) | 3-methyl-2-oxobutanoate + H+ + Thiamine diphosphate => 2-Methyl-1-hydroxypropyl-TPP + CO2 | cytosol | 1.2.4.4 | BMWSH_RS04165 and BMWSH_RS04160 | -
LPAMMPT | 2-Methyl-1-hydroxypropyl-TPP + lipoamide <=> S-(2-Methylpropanoyl)-dihydrolipoamide + Thiamine diphosphate | cytosol | 1.2.4.4 | BMWSH_RS04160 and BMWSH_RS04165 | -
3MOPDC2: 3 methyl 2 oxopentanoate decarboxylase | 3-methyl-2-oxopentanoate + H+ + Thiamine diphosphate => 2-Methyl-1-hydroxybutyl-TPP + CO2 | cytosol | 1.2.4.4 | BMWSH_RS04165 and BMWSH_RS04160 | -
4MOPDC2: 4-methyl-2-oxopentanoate decarboxylase | 4-methyl-2-oxopentanoate + H+ + Thiamine diphosphate => 3-Methyl-1-hydroxybutyl-TPP + CO2 | cytosol | 1.2.4.4 | BMWSH_RS04165 and BMWSH_RS04160 | -
LPAMMBT | 3-Methyl-1-hydroxybutyl-TPP + lipoamide <=> S-(3-Methylbutanoyl)-dihydrolipoamide + Thiamine diphosphate | cytosol | 1.2.4.4 | BMWSH_RS04165 and BMWSH_RS04160 | -
ACHBPL: (S)-2-Aceto-2-hydroxybutanoate pyruvate-lyase (carboxylating) | 2-Oxobutanoate + Hydroxy ethyl Thiamin diphosphate <=> (S)-2-Aceto-2-hydroxybutanoate + Thiamine diphosphate | cytosol | 2.2.1.6 | 1006007.3.572_6.peg or 1006007.3.573_7.peg | -
2AHBUTI: (S)-2-Aceto-2-hydroxybutanoate isomerase | (S)-2-Aceto-2-hydroxybutanoate <=> (R)-3-Hydroxy-3-methyl-2-oxopentanoate | cytosol | 1.1.1.86, 5.4.99.3 | BMWSH_RS02910 | -
23DHMPO: (R)-2,3-Dihydroxy-3-methylpentanoate:NADP+ oxidoreductase | (R)-2,3-Dihydroxy-3-methylpentanoate + NADP+ <=> (R)-3-Hydroxy-3-methyl-2-oxopentanoate + H+ + NADPH | cytosol | 1.1.1.86 | BMWSH_RS02910 | -
KARA2: ketol-acid reductoisomerase (2-Acetolactate) | (S)-2-Aceto-2-hydroxybutanoate + H+ + NADPH <=> (R)-2,3-Dihydroxy-3-methylpentanoate + NADP+ | cytosol | 1.1.1.86 | 1006007.3.574.peg | -
DHAD2: Dihydroxy-acid dehydratase (2,3-dihydroxy-3-methylpentanoate) | (R)-2,3-Dihydroxy-3-methylpentanoate => 3-methyl-2-oxopentanoate + H2O | cytosol | 4.2.1.9 | 1006007.3.2783.peg | -
ILETA: Isoleucine Transaminase | 2-Oxoglutarate + L-isoleucine <=> 3-methyl-2-oxopentanoate + L-glutamate | cytosol | 2.6.1.42 | 1006007.3.2777_18.peg | -
LEUTA: Leucine Transaminase | 2-Oxoglutarate + L-leucine <=> 4-methyl-2-oxopentanoate + L-glutamate | cytosol | 2.6.1.42, 2.6.1.6, 2.6.1.67 | 1006007.3.2777_18.peg | -
VALTA: Valine Transaminase | 2-Oxoglutarate + L-valine <=> 3-methyl-2-oxobutanoate + L-glutamate | cytosol | 2.6.1.42, 2.6.1.6 | 1006007.3.2777_18.peg | -
3MOBS: 3-methyl-2-oxobutanoate synthase | 3-Carboxy-3-hydroxy-4-methylpentanoate + CoA + H+ <=> 3-methyl-2-oxobutanoate + Acetyl-CoA + H2O | cytosol | 2.3.3.13, 4.1.3.12 | 1006007.3.575.peg | -
L_VALMOD: Valine dehydrogenase (NAD+) | H2O + NAD+ + L-valine <=> 3-methyl-2-oxobutanoate + H+ + NADH + Ammonium | cytosol | 1.4.1.23 | 1006007.3.831.peg | -
VPAMTr: Valine-pyruvate aminotransferase, reversible | Pyruvate + L-valine <=> 3-methyl-2-oxobutanoate + L-alanine | cytosol | 2.6.1.66 | 1006007.3.2928.peg | -
ACLS_a: pyruvatethiamin diphosphate acetaldehydetransferase | H+ + Pyruvate + Thiamine diphosphate => CO2 + Hydroxy ethyl Thiamin diphosphate | cytosol | 2.2.1.6 | (BMWSH_RS02905 and BMWSH_RS02900) or BMWSH_RS21175 or (BMWSH_RS18480 and BMWSH_RS18475) | -
ACLS_b: 2-Acetolactate pyruvate-lyase (carboxylating) | (S)-2-Acetolactate + Thiamine diphosphate <=> Hydroxy ethyl Thiamin diphosphate + Pyruvate | cytosol | 2.2.1.6 | 1006007.3.572_6.peg or 1006007.3.573_7.peg | -
LPAMS: Lipoamide synthase | S-Acetyldihydrolipoamide + Thiamine diphosphate => Hydroxy ethyl Thiamin diphosphate + lipoamide | cytosol | 1.2.4.1 | BMWSH_RS18480 and BMWSH_RS18475 | -
ACOAD20: (S)-2-methylbutanoyl-CoA:oxygen 2,3-oxidoreductase | 2 2-methylbutanoyl-CoA(4-) + O2 => 2 2-methylcrotonoyl-CoA(4-) + 2 H2O | cytosol | 1.3.8.1 | BMWSH_RS00485 or BMWSH_RS03675 or BMWSH_RS00490 or BMWSH_RS11020 or BMWSH_RS13900 or BMWSH_RS20760 or BMWSH_RS01385 | -
ACOADH2: acyl-CoA dehydrogenase (Isobutiryl-CoA) | 2 isobutyryl-CoA(4-) + O2 => 2 2-Methylprop-2-enoyl-CoA + 2 H2O | cytosol | 1.3.8.1 | BMWSH_RS20760 or BMWSH_RS01385 or BMWSH_RS13900 or BMWSH_RS11020 or BMWSH_RS00490 or BMWSH_RS03675 or BMWSH_RS00485 | -
DHAD1: dihydroxy-acid dehydratase (2,3-dihydroxy-3-methylbutanoate) | (R)-2,3-Dihydroxy-3-methylbutanoate => 3-methyl-2-oxobutanoate + H2O | cytosol | 4.2.1.9 | 1006007.3.2783.peg | -
HIBD: 3 hydroxyisobutyrate dehydrogenase | 3-hydroxy-2-methylpropanoate + NAD+ => 2-methyl-3-oxopropanoate + H+ + NADH | cytosol | 1.1.1.31 | BMWSH_RS01375 or BMWSH_RS13925 | -
MMSAD1: methylmalonate-semialdehyde dehydrogenase | 2-methyl-3-oxopropanoate + CoA + NAD+ => CO2 + NADH + Propanoyl-CoA | cytosol | 1.2.1.27 | BMWSH_RS22650 or BMWSH_RS04265 | -
IPMD2: (2R,3S)-3-methylmalate:NAD+ oxidoreductase | D-erythro-3-Methylmalate + NAD+ => 2-Oxobutanoate + CO2 + NADH | cytosol | - | 1006007.3.3685.peg or 1006007.3.576.peg | -
IPMDr: 3-isopropylmalate dehydrogenase (EC 1.1.1.85) | 3-Carboxy-2-hydroxy-4-methylpentanoate + NAD+ <=> 3-Carboxy-4-methyl-2-oxopentanoate + H+ + NADH | cytosol | 1.1.1.85 | 1006007.3.3685.peg or 1006007.3.576.peg | -
OMCDC: 2-Oxo-4-methyl-3-carboxypentanoate decarboxylation | 3-Carboxy-4-methyl-2-oxopentanoate + H+ => 4-methyl-2-oxopentanoate + CO2 | cytosol | 1.1.1.85 | - | -
IPPMIa: 3-isopropylmalate dehydratase | 3-Carboxy-2-hydroxy-4-methylpentanoate <=> 2-Isopropylmaleate + H2O | cytosol | 4.2.1.33 | 1006007.3.577_15.peg or 1006007.3.578_16.peg | -
IPPMIb: 2-isopropylmalate hydratase | 2-Isopropylmaleate + H2O <=> 3-Carboxy-3-hydroxy-4-methylpentanoate | cytosol | 4.2.1.33 | 1006007.3.577_15.peg or 1006007.3.578_16.peg | -
KARA1: ketol-acid reductoisomerase (2,3-dihydroxy-3-methylbutanoate) | (R)-2,3-Dihydroxy-3-methylbutanoate + NADP+ <=> (S)-2-Acetolactate + H+ + NADPH | cytosol | 1.1.1.86 | 1006007.3.574.peg | -
ALACI: (S)-2-Acetolactate isomerase | (S)-2-Acetolactate <=> 2-Oxo-3-hydroxyisovalerate | cytosol | 5.4.99.3, 1.1.1.86 | 1006007.3.574.peg | -
KARA3: ketol-acid reductoisomerase (2,3-dihydroxy-3-methylbutanoate) | (R)-2,3-Dihydroxy-3-methylbutanoate + NADP+ <=> 2-Oxo-3-hydroxyisovalerate + H+ + NADPH | cytosol | 1.1.1.86 | 1006007.3.574.peg | -
LLEUD: L-leucine:NAD+ oxidoreductase(deaminating) irreversible | H2O + L-leucine + NAD+ => 4-methyl-2-oxopentanoate + H+ + NADH + Ammonium | cytosol | - | 1006007.3.831.peg | -
L_ILE3MRi: ile-L[c]:nad[c]+ oxidoreductase(deaminating) irreversible | H2O + L-isoleucine + NAD+ => 3-methyl-2-oxopentanoate + H+ + NADH + Ammonium | cytosol | - | 1006007.3.831.peg | -
MACCOAT: 2-Methylacetyl-CoA thiolase | 2-methylacetoacetyl-CoA(4-) + CoA => Acetyl-CoA + Propanoyl-CoA | cytosol | 2.3.1.16 | BMWSH_RS00475 or (BMWSH_RS01380 or BMWSH_RS04320 or BMWSH_RS13855 or BMWSH_RS13175) | -
MCCCr: Methylcrotonyl-CoA carboxylase | 3-methylbut-2-enoyl-CoA(4-) + ATP + Bicarbonate <=> trans-3-methylglutaconyl-CoA(5-) + ADP + H+ + phosphate | cytosol | 6.4.1.4 | BMWSH_RS04900 and unknown gene | -
MMSAD3: methylmalonate-semialdehyde dehydrogenase (malonic semialdehyde) | CoA + 3-oxopropanoate + NAD+ => Acetyl-CoA + CO2 + NADH | cytosol | 1.2.1.27 | BMWSH_RS22650 or BMWSH_RS04265 | -
OCOAT1: 3-oxoacid CoA-transferase (Succinyl-CoA: acetoacetate) | Acetoacetate + Succinyl-CoA => Acetoacetyl-CoA + Succinate | cytosol | 2.8.3.5 | (BMWSH_RS04330 or BMWSH_RS13860) or (BMWSH_RS13865 or BMWSH_RS04325) | -

Genes: BMWSH_RS02910, BMWSH_RS04165, BMWSH_RS04160, 1006007.3.575.peg, 1006007.3.572_6.peg, 1006007.3.573_7.peg, BMWSH_RS02905, BMWSH_RS02900, BMWSH_RS21175, BMWSH_RS18480, BMWSH_RS18475, BMWSH_RS00485, BMWSH_RS03675, BMWSH_RS00490, BMWSH_RS11020, BMWSH_RS13900, BMWSH_RS20760, BMWSH_RS01385, 1006007.3.574.peg, 1006007.3.2783.peg, BMWSH_RS01375, BMWSH_RS13925, 1006007.3.2777_18.peg, 1006007.3.3685.peg, 1006007.3.576.peg, 1006007.3.577_15.peg, 1006007.3.578_16.peg, 1006007.3.831.peg, BMWSH_RS00475, BMWSH_RS01380, BMWSH_RS04320, BMWSH_RS13855, BMWSH_RS13175, BMWSH_RS04900, BMWSH_RS22650, BMWSH_RS04265, BMWSH_RS04330, BMWSH_RS13860, BMWSH_RS13865, BMWSH_RS04325, 1006007.3.2928.peg